EMBL GEMs Mycobacterium rhodesiae NBB3: Valine, leucine, and isoleucine metabolism
Organism: Mycobacterium rhodesiae NBB3
17 reactions and 17 genes.
The model file names no subsystems; reactions are grouped by the subsystem or pathway that their identifiers have in BiGG, VMH, KEGG or MetaCyc, so a group may be only a fragment of its pathway.

reaction | equation | compartment | EC | gene rule | PMID
3HBCOAHL: 3-hydroxyisobutyryl-CoA hydrolase | H2O + (S)-3-Hydroxyisobutyryl-CoA -> Coenzyme A + H+ + 3-Hydroxy-2-methylpropanoate | cytosol | 3.1.2.4 | WP_041302686.1 | -
HIBDkt: 3-hydroxyisobutyrate dehydrogenase | Nicotinamide adenine dinucleotide + 3-Hydroxy-2-methylpropanoate -> H+ + Nicotinamide adenine dinucleotide - reduced + (S)-Methylmalonate semialdehyde | cytosol | 1.1.1.35 | WP_014209095.1 | -
ACLS: Acetolactate synthase | H+ + 2 Pyruvate -> (S)-2-Acetolactate + CO2 | cytosol | 2.2.1.6 | (WP_014213033.1 and WP_014214127.1) or (WP_014214127.1 and WP_014214128.1) | -
ACOADH2: Acyl CoA dehydrogenase  isobutyryl CoA | O2 + 2 Isobutyryl-CoA -> 2 H2O + 2 2-Methylprop-2-enoyl-CoA | cytosol | 1.3.99.2 | WP_014212348.1 or WP_014212555.1 | -
DHAD1: Dihydroxy-acid dehydratase (2,3-dihydroxy-3-methylbutanoate) | (R)-2,3-Dihydroxy-3-methylbutanoate -> 3-Methyl-2-oxobutanoate + H2O | cytosol | 4.2.1.9 | WP_014209985.1 or WP_014211906.1 | -
IPPS: 2-isopropylmalate synthase | 3-Methyl-2-oxobutanoate + Acetyl-CoA + H2O -> 3-Carboxy-3-hydroxy-4-methylpentanoate + Coenzyme A + H+ | cytosol | 2.3.3.13 | WP_014210488.1 | -
IPPMIb: 2-isopropylmalate hydratase | 2-Isopropylmaleate + H2O <-> 3-Carboxy-3-hydroxy-4-methylpentanoate | cytosol | 4.2.1.33 | WP_014214097.1 and WP_014214098.1 | -
VALTA: Valine transaminase | 2-Oxoglutarate + L-Valine <-> 3-Methyl-2-oxobutanoate + L-Glutamate | cytosol | 2.6.1.6 | WP_014212736.1 | -
ILETA: Isoleucine transaminase | 2-Oxoglutarate + L-Isoleucine <-> (S)-3-Methyl-2-oxopentanoate + L-Glutamate | cytosol | 2.6.1.42 | WP_014212736.1 | -
LEUTA: Leucine transaminase | 2-Oxoglutarate + L-Leucine <-> 4-Methyl-2-oxopentanoate + L-Glutamate | cytosol | 2.6.1.67 | WP_014212736.1 | -
IPMD: 3-isopropylmalate dehydrogenase | 3-Carboxy-2-hydroxy-4-methylpentanoate + Nicotinamide adenine dinucleotide -> 3-Carboxy-4-methyl-2-oxopentanoate + H+ + Nicotinamide adenine dinucleotide - reduced | cytosol | 1.1.1.85 | WP_014214118.1 | -
OMCDC: 2-Oxo-4-methyl-3-carboxypentanoate decarboxylation | 3-Carboxy-4-methyl-2-oxopentanoate + H+ -> 4-Methyl-2-oxopentanoate + CO2 | cytosol | 1.1.1.85 | none (spontaneous) | -
IPPMIa: 3-isopropylmalate dehydratase | 3-Carboxy-2-hydroxy-4-methylpentanoate <-> 2-Isopropylmaleate + H2O | cytosol | 4.2.1.33 | WP_014214097.1 and WP_014214098.1 | -
THRD_L: L-threonine deaminase | L-Threonine -> 2-Oxobutanoate + Ammonium | cytosol | 4.3.1.19 | WP_014213462.1 or WP_041303897.1 | -
ACHBS: 2-aceto-2-hydroxybutanoate synthase | 2-Oxobutanoate + H+ + Pyruvate -> (S)-2-Aceto-2-hydroxybutanoate + CO2 | cytosol | 2.2.1.6 | - | -
KARA2: Ketol-acid reductoisomerase (2-Acetolactate) | (S)-2-Aceto-2-hydroxybutanoate + H+ + Nicotinamide adenine dinucleotide phosphate - reduced <-> (R)-2,3-Dihydroxy-3-methylpentanoate + Nicotinamide adenine dinucleotide phosphate | cytosol | 1.1.1.86 | WP_014214126.1 | -
DHAD2: Dihydroxy-acid dehydratase (2,3-dihydroxy-3-methylpentanoate) | (R)-2,3-Dihydroxy-3-methylpentanoate -> (S)-3-Methyl-2-oxopentanoate + H2O | cytosol | 4.2.1.9 | WP_014211906.1 | -